Path2Models BMID000000142439: Taurine and hypotaurine metabolism
Organism: Pseudomonas poae RE*1-1-14
5 reactions and 8 genes.
The model assigns no subsystems; reactions are grouped by the KEGG pathway of their KEGG reaction, so a group may be only a fragment of its pathway. Arrows are two-way because the pipeline did not curate directions.

- H2O + NAD(+) + L-glutamate <=> H(+) + NADH(2-) + NH4(+) + 2-oxoglutarate in the intracellular. L-glutamate:NAD+ oxidoreductase (deaminating) (EC 1.4.1.2, 1.4.1.3, 1.4.1.4), encoded by H045_RS09515 [H045_09595] or gltB [H045_22950] or H045_RS22975 [H045_22955]. KEGG R00243.
- CO(2) + ammonioacetaldehyde + succinate(2-) + HSO(3)(-) <=> 2-oxoglutarate + taurine + dioxygen in the intracellular. Taurine, 2-oxoglutarate:O2 oxidoreductase (sulfite-forming) (EC 1.14.11.17), encoded by H045_RS21675 [H045_21655]. KEGG R05320.
- taurine + (5-L-Glutamyl)-peptide <=> a peptide + 5-Glutamyl-taurine in the intracellular. (5-L-glutamyl)-peptide:taurine 5-glutamyltransferase (EC 2.3.2.2), encoded by ggt [H045_00140] or ggt [H045_07485] or H045_RS07875 [H045_07885]. KEGG R01687.
- H2O + L-alanine zwitterion + NAD(+) <=> H(+) + NADH(2-) + NH4(+) + pyruvate in the intracellular. L-Alanine:NAD+ oxidoreductase (deaminating) (EC 1.4.1.1), encoded by H045_RS04980 [H045_05025]. KEGG R00396.
- CoA + acetyl phosphate(2-) <=> acetyl-CoA(4-) + phosphate in the intracellular. acetyl-CoA:phosphate acetyltransferase (EC 2.3.1.8), encoded by pta [H045_00640]. KEGG R00230.

Genes: H045_RS09515, gltB, H045_RS22975, H045_RS21675, pta, ggt, H045_RS07875, H045_RS04980